Lipid metabolism > lipid degradation > sphingolipid degradation > ceramidase activities > neutral ceramidase (NCER)
Carpinus fangiana, MapMan bin assignment (PLAZA 5.0)

Identifier: 5.7.5.2.1
Parent bin: Lipid metabolism > lipid degradation > sphingolipid degradation > ceramidase activities

Genes assigned to this bin (4):
Cfa011628 Cfa014039 Cfa017266 Cfa022611
